L-histidine biosynthesis in Candidatus Acidiferrum panamense

Class: Amino-acid biosynthesis. Proteins placed by automatic annotation (unreviewed entries).

Sub-pathway: L-histidine from 5-phospho-alpha-D-ribose 1-diphosphate
Step 7 of 9: histidinol-phosphate transaminase (EC 2.6.1.9). Genes: hisC (HRJ53_17525, A0A7V8NSM5)
  L-histidinol phosphate + 2-oxoglutarate = 3-(imidazol-4-yl)-2-oxopropyl phosphate + L-glutamate [RHEA:23744]

Not placed at a step:
Other members. Genes: HRJ53_04030 (A0A7V8NML9)
